A KEGG organism pathway
Organism: Edaphobacter paludis (Prokaryotes > Bacteria > Acidobacteriota > Edaphobacter)
Derived from the reference map by orthology, which does not show that the pathway is active here.
Only part of this genome's gene assignments is listed here.

## Reaction sequence 1 (genes listed for only part of it)
1. D-Galactose <=> alpha-D-Galactose (R10619, EC 5.1.3.3). Catalysed by aldose 1-epimerase: P4G45_02480.
2. alpha-D-Galactose => alpha-D-Galactose 1-phosphate. ATP + alpha-D-Galactose <=> ADP + alpha-D-Galactose 1-phosphate (R01092, EC 2.7.1.6). Catalysed by galactokinase: galK (P4G45_11500).
3. alpha-D-Galactose 1-phosphate + UDP-glucose <=> UDP-alpha-D-galactose + D-Glucose 1-phosphate. Reaction R00955.
4. UDP-alpha-D-galactose <=> UDP-glucose. UDP-glucose <=> UDP-alpha-D-galactose (R00291, EC 5.1.3.2). Catalysed by UDP-glucose 4-epimerase: galE (P4G45_02130), galE (P4G45_06990).

## Further reactions
- D-Galactose <=> D-Tagatose (R13545, EC 5.3.1.4). Catalysed by L-arabinose isomerase: P4G45_11665.
- Lactose => alpha-D-Glucose + D-Galactose. Lactose + H2O <=> alpha-D-Glucose + D-Galactose (R01678, EC 3.2.1.23). Catalysed by beta-galactosidase: P4G45_00845.
- alpha-D-Glucose <=> alpha-D-Glucose 6-phosphate. ATP + alpha-D-Glucose <=> ADP + alpha-D-Glucose 6-phosphate (R01786, EC 2.7.1.2). Catalysed by glucokinase: glk (P4G45_01845); glucokinase: P4G45_14905.
- Galactan => D-Galactose. Galactan + H2O <=> D-Galactose + Galactan (R01105, EC 3.2.1.23). Catalysed by beta-galactosidase: P4G45_00845.
- D-Glucose 1-phosphate <=> UDP-glucose. UTP + D-Glucose 1-phosphate <=> Diphosphate + UDP-glucose (R00289, EC 2.7.7.9). Catalysed by UTP--glucose-1-phosphate uridylyltransferase: galU (P4G45_15540).
- D-Glucose 1-phosphate <=> alpha-D-Glucose 6-phosphate (R00959, EC 5.4.2.2). Catalysed by phosphoglucomutase: pgm (P4G45_06820).

The pathway described above: Galactose metabolism - Edaphobacter paludis
KEGG pathway epl00052
Class: Metabolism > Carbohydrate metabolism

## Modules complete in this genome
- Galactose degradation, Leloir pathway, galactose => alpha-D-glucose-1P (M00632)
- UDP-Gal biosynthesis, Gal => UDP-Gal (M00554)
